Tetrahydrofolate biosynthesis in Trypanosoma theileri

Class: Cofactor biosynthesis. Proteins placed by automatic annotation (unreviewed entries).

Sub-pathway: 5,6,7,8-tetrahydrofolate from 7,8-dihydrofolate
Step 1 of 1: dihydrofolate reductase (EC 1.5.1.3); thymidylate synthase (EC 2.1.1.45). Genes: TM35_000361740 (A0A1X0NKM2)
  (6S)-5,6,7,8-tetrahydrofolate + NADP(+) = 7,8-dihydrofolate + NADPH + H(+) [RHEA:15009]
  dUMP + (6R)-5,10-methylene-5,6,7,8-tetrahydrofolate = 7,8-dihydrofolate + dTMP [RHEA:12104]
